Glycolysis in Gluconacetobacter tumulisoli

Class: Carbohydrate degradation. Proteins placed by automatic annotation (unreviewed entries).

Sub-pathway: D-glyceraldehyde 3-phosphate and glycerone phosphate from D-glucose
Step 2 of 4: glucose-6-phosphate isomerase (EC 5.3.1.9). Genes: tal (HLH28_07745, A0A7W4PL59)
  alpha-D-glucose 6-phosphate = beta-D-fructose 6-phosphate [RHEA:11816]

Sub-pathway: D-glyceraldehyde 3-phosphate from glycerone phosphate
Step 1 of 1: triose-phosphate isomerase (EC 5.3.1.1). Genes: HLH28_16685 (A0A7W4KA66), tpiA (HLH28_08875, A0A7W4PL15)
  D-glyceraldehyde 3-phosphate = dihydroxyacetone phosphate [RHEA:18585]

Sub-pathway: pyruvate from D-glyceraldehyde 3-phosphate
Step 2 of 5: phosphoglycerate kinase (EC 2.7.2.3). Genes: pgk (HLH28_07170, A0A7W4K6P0)
  (2R)-3-phosphoglycerate + ATP = (2R)-3-phospho-glyceroyl phosphate + ADP [RHEA:14801]
Step 3 of 5: phosphoglycerate mutase (2,3-diphosphoglycerate-dependent) (EC 5.4.2.11); phosphoglycerate mutase (2,3-diphosphoglycerate-independent) (EC 5.4.2.12). Genes: gpmI (HLH28_01425, A0A7W4K4W3)
  (2R)-2-phosphoglycerate = (2R)-3-phosphoglycerate [RHEA:15901]
Step 4 of 5: phosphopyruvate hydratase (EC 4.2.1.11). Genes: eno (HLH28_08900, A0A7W4K7I6)
  (2R)-2-phosphoglycerate = phosphoenolpyruvate + H2O [RHEA:10164]
Step 5 of 5: pyruvate kinase (EC 2.7.1.40). Genes: pyk (HLH28_09950, A0A7W4PMQ5)
  pyruvate + ATP = phosphoenolpyruvate + ADP + H(+) [RHEA:18157]

Not placed at a step:
Other members. Genes: HLH28_04690 (A0A7W4K5N3)
